L-threonine biosynthesis in Flavimaricola marinus

Class: Amino-acid biosynthesis. Proteins placed by automatic annotation (unreviewed entries).

Sub-pathway: L-threonine from L-aspartate
Step 1 of 5: aspartate kinase (EC 2.7.2.4). Genes: lysC (LOM8899_00684, A0A238LA11)
  L-aspartate + ATP = 4-phospho-L-aspartate + ADP [RHEA:23776]
Step 2 of 5: aspartate-semialdehyde dehydrogenase (EC 1.2.1.11). Genes: asd (LOM8899_00759, A0A238LAM4), asd2 (LOM8899_02489, A0A238LFF1)
  L-aspartate 4-semialdehyde + phosphate + NADP(+) = 4-phospho-L-aspartate + NADPH + H(+) [RHEA:24284]
Step 5 of 5: threonine synthase (EC 4.2.3.1). Genes: thrC_1 (LOM8899_00699, A0A238LAG2)
  O-phospho-L-homoserine + H2O = L-threonine + phosphate [RHEA:10840]

Not placed at a step:
Other members. Genes: hom (LOM8899_02745, A0A238LG30)
